Photosynthesis > photophosphorylation > chlororespiration > NADH dehydrogenase-like (NDH) complex > subcomplex B
Marchantia polymorpha, MapMan bin assignment (MapMan store resource 538)

Identifier: 1.1.8.1.3
Parent bin: Photosynthesis > photophosphorylation > chlororespiration > NADH dehydrogenase-like (NDH) complex
Child terms with annotated genes: Photosynthesis > photophosphorylation > chlororespiration > NADH dehydrogenase-like (NDH) complex > subcomplex B > component PnsB1/NDF1 (1); Photosynthesis > photophosphorylation > chlororespiration > NADH dehydrogenase-like (NDH) complex > subcomplex B > component PnsB4/NDF6 (1); Photosynthesis > photophosphorylation > chlororespiration > NADH dehydrogenase-like (NDH) complex > subcomplex B > component PnsB5/NDH18 (1)

Photosynthesis > photophosphorylation > chlororespiration > NADH dehydrogenase-like (NDH) complex > subcomplex B > component PnsB1/NDF1 (1):
mapoly0114s0017

Photosynthesis > photophosphorylation > chlororespiration > NADH dehydrogenase-like (NDH) complex > subcomplex B > component PnsB4/NDF6 (1):
- mapoly0149s0008

Photosynthesis > photophosphorylation > chlororespiration > NADH dehydrogenase-like (NDH) complex > subcomplex B > component PnsB5/NDH18 (1):
- mapoly0063s0063
